L-tryptophan biosynthesis in Variovorax gossypii

Class: Amino-acid biosynthesis. Proteins placed by automatic annotation (unreviewed entries).

Sub-pathway: L-tryptophan from chorismate
Step 3 of 5: phosphoribosylanthranilate isomerase (EC 5.3.1.24). Genes: trpF (EJP69_12885, A0A3S0JXE0)
  N-(5-phospho-beta-D-ribosyl)anthranilate = 1-(2-carboxyphenylamino)-1-deoxy-D-ribulose 5-phosphate [RHEA:21540]
Step 5 of 5: tryptophan synthase (EC 4.2.1.20). Genes: trpA (EJP69_12875, A0A3S0H207), trpB (EJP69_12880, A0A431TNZ1)
  (1S,2R)-1-C-(indol-3-yl)glycerol 3-phosphate + L-serine = D-glyceraldehyde 3-phosphate + L-tryptophan + H2O [RHEA:10532]
